Purine nucleoside salvage in Mesorhizobium zhangyense

Class: Purine metabolism. Proteins placed by automatic annotation (unreviewed entries).

Member: purine-nucleoside phosphorylase (EC 2.4.2.1). Genes: G6N74_28635 (A0A7C9VFQ0)
  a purine D-ribonucleoside + phosphate = a purine nucleobase + alpha-D-ribose 1-phosphate [RHEA:19805]
Other members. Genes: G6N74_23650 (A0A7C9VCK5)
